Organism: Polynucleobacter arcticus. Proteins placed by automatic annotation (unreviewed entries).

Sub-pathway: chorismate from D-erythrose 4-phosphate and phosphoenolpyruvate
Step 1 of 7: 3-deoxy-7-phosphoheptulonate synthase (EC 2.5.1.54). Genes: DN92_09165 (A0A6M9PMN9)
  D-erythrose 4-phosphate + phosphoenolpyruvate + H2O = 7-phospho-2-dehydro-3-deoxy-D-arabino-heptonate + phosphate [RHEA:14717]
Step 2 of 7: 3-dehydroquinate synthase (EC 4.2.3.4). Genes: aroB (DN92_00445, A0A6M9PCI7)
  7-phospho-2-dehydro-3-deoxy-D-arabino-heptonate = 3-dehydroquinate + phosphate [RHEA:21968]
Step 3 of 7: 3-dehydroquinate dehydratase (EC 4.2.1.10). Genes: aroQ (DN92_01075, A0A6M9PIH6)
  3-dehydroquinate = 3-dehydroshikimate + H2O [RHEA:21096]
Step 4 of 7: shikimate dehydrogenase (NADP(+)) (EC 1.1.1.25). Genes: aroE (DN92_01105, A0A6M9PQ08)
  shikimate + NADP(+) = 3-dehydroshikimate + NADPH + H(+) [RHEA:17737]
Step 5 of 7: shikimate kinase (EC 2.7.1.71). Genes: aroK (DN92_00450, A0A6M9PKZ9)
  shikimate + ATP = 3-phosphoshikimate + ADP + H(+) [RHEA:13121]
Step 6 of 7: 3-phosphoshikimate 1-carboxyvinyltransferase (EC 2.5.1.19). Genes: aroA (DN92_08250, A0A6M9PM31)
  3-phosphoshikimate + phosphoenolpyruvate = 5-O-(1-carboxyvinyl)-3-phosphoshikimate + phosphate [RHEA:21256]
Step 7 of 7: chorismate synthase (EC 4.2.3.5). Genes: aroC (DN92_06135, A0A6M9PF28)
  5-O-(1-carboxyvinyl)-3-phosphoshikimate = chorismate + phosphate [RHEA:21020]

Pathway: chorismate biosynthesis (metabolic intermediate biosynthesis) in Polynucleobacter arcticus.
